# Protein translocation > nucleus > nucleocytoplasmic transport > nuclear pore complex (NPC) > transmembrane ring > nucleoporin (GP210)

Organism: Oryza sativa Kitaake
Source: MapMan bin assignment (PLAZA 5.0)

Genes assigned to this bin (1):
- OsKitaake09g202500

Identifier: 23.5.1.1.4.1
Parent bin: Protein translocation > nucleus > nucleocytoplasmic transport > nuclear pore complex (NPC) > transmembrane ring
